Organism: Homo sapiens
Evidence: text mining, prediction, high-throughput screens or automatic expansion of pathway diagrams; not curated as such by hand

Text-mined or predicted regulation:
ZNF263 (Zinc finger protein 263) regulates transcription of [this gene product] [ENCODE-proximal, PAZAR, DoRothEA confidence D; PMID 19887448]
Transcription factors without a cited paper, each regulates transcription of [this gene product]: ATF3, SETDB1 [ENCODE-proximal]; CEBPA, ETS1, FOS, HNF4A [PAZAR, DoRothEA confidence D]; EGR1 [ENCODE-proximal, PAZAR, DoRothEA confidence D]

Intercellular roles and location: intracellular

Target: MRPL55
Identifier: Q7Z7F7
Protein name: Large ribosomal subunit protein mL55